Lelliottia_amnigena_S37_bc37__testmultiplegenomes_RAST_fbamodel_SEED_model (TheMEMOLab/SalmonMicrobialGenomeAtlas_SMGA): Ubiquinone and other terpenoid-quinone biosynthesis
Organism: Lelliottia amnigena
17 reactions and 42 genes.
The model file names no subsystems; reactions are grouped by the subsystem or pathway that their identifiers have in BiGG, VMH, KEGG or MetaCyc, so a group may be only a fragment of its pathway.

1. L-Tyrosine:2-oxoglutarate aminotransferase, EC 2.6.1.1, 2.6.1.5, 2.6.1.57
   2-Oxoglutarate + L-Tyrosine <-> L-Glutamate + p-hydroxyphenylpyruvate  (cytosol_0)
   Genes: (Lelliottia_amnigena_S37_bc37__testmultiplegenomes.RAST.CDS.1304 or Lelliottia_amnigena_S37_bc37__testmultiplegenomes.RAST.CDS.1305) or (Lelliottia_amnigena_S37_bc37__testmultiplegenomes.RAST.CDS.1305 or Lelliottia_amnigena_S37_bc37__testmultiplegenomes.RAST.CDS.1304) or (Lelliottia_amnigena_S37_bc37__testmultiplegenomes.RAST.CDS.303 or Lelliottia_amnigena_S37_bc37__testmultiplegenomes.RAST.CDS.80 or Lelliottia_amnigena_S37_bc37__testmultiplegenomes.RAST.CDS.6582 or Lelliottia_amnigena_S37_bc37__testmultiplegenomes.RAST.CDS.304 or Lelliottia_amnigena_S37_bc37__testmultiplegenomes.RAST.CDS.932 or Lelliottia_amnigena_S37_bc37__testmultiplegenomes.RAST.CDS.81 or Lelliottia_amnigena_S37_bc37__testmultiplegenomes.RAST.CDS.3499 or Lelliottia_amnigena_S37_bc37__testmultiplegenomes.RAST.CDS.79 or Lelliottia_amnigena_S37_bc37__testmultiplegenomes.RAST.CDS.931 or Lelliottia_amnigena_S37_bc37__testmultiplegenomes.RAST.CDS.933 or Lelliottia_amnigena_S37_bc37__testmultiplegenomes.RAST.CDS.288 or Lelliottia_amnigena_S37_bc37__testmultiplegenomes.RAST.CDS.6583 or Lelliottia_amnigena_S37_bc37__testmultiplegenomes.RAST.CDS.3497 or Lelliottia_amnigena_S37_bc37__testmultiplegenomes.RAST.CDS.934) or Lelliottia_amnigena_S37_bc37__testmultiplegenomes.RAST.CDS.4746

2. chorismate pyruvate-lyase (4-hydroxybenzoate-forming), EC 4.1.3.40
   Chorismate -> Pyruvate + 4-Hydroxybenzoate  (cytosol_0)
   Genes: Lelliottia_amnigena_S37_bc37__testmultiplegenomes.RAST.CDS.1324 or Lelliottia_amnigena_S37_bc37__testmultiplegenomes.RAST.CDS.1323

3. solanesyl-diphosphate:4-hydroxybenzoate nonaprenyltransferase, EC 2.5.1.39
   4-Hydroxybenzoate + Solanesyl diphosphate -> PPi + H+ + Nonaprenyl-4-hydroxybenzoate  (cytosol_0)
   Genes: Lelliottia_amnigena_S37_bc37__testmultiplegenomes.RAST.CDS.1322

4. all trans octaprenyl diphosphate 4 hydroxybenzoate 3 octaprenyltransferase, EC 2.5.1.-, 2.5.1.39
   4-Hydroxybenzoate + Farnesylfarnesylgeraniol -> PPi + H+ + 3-Octaprenyl-4-hydroxybenzoate  (cytosol_0)
   Genes: Lelliottia_amnigena_S37_bc37__testmultiplegenomes.RAST.CDS.1322

5. 3 octaprenyl 4 hydroxybenzoate carboxy lyase, EC 4.1.1.-
   H+ + 3-Octaprenyl-4-hydroxybenzoate -> CO2 + 2-Octaprenylphenol  (cytosol_0)
   Genes: Lelliottia_amnigena_S37_bc37__testmultiplegenomes.RAST.CDS.2005 or Lelliottia_amnigena_S37_bc37__testmultiplegenomes.RAST.CDS.2002 or Lelliottia_amnigena_S37_bc37__testmultiplegenomes.RAST.CDS.2004 or Lelliottia_amnigena_S37_bc37__testmultiplegenomes.RAST.CDS.2003

6. rxn03394, EC 1.14.13.-
   NADPH + O2 + H+ + 2-Octaprenylphenol -> H2O + NADP + 2-Octaprenyl-6-hydroxyphenol  (cytosol_0)
   Genes: Lelliottia_amnigena_S37_bc37__testmultiplegenomes.RAST.CDS.5844

7. S adenosyl L methionine 3 all trans octaprenylbenzene 1 2 diol 2 O methyltransferase, EC 2.1.1.222
   S-Adenosyl-L-methionine + 2-Octaprenyl-6-hydroxyphenol <-> S-Adenosyl-homocysteine + H+ + 2-Octaprenyl-6-methoxyphenol  (cytosol_0)
   Genes: Lelliottia_amnigena_S37_bc37__testmultiplegenomes.RAST.CDS.5010 or Lelliottia_amnigena_S37_bc37__testmultiplegenomes.RAST.CDS.5010

8. 3-demethylubiquinone-9 3-o-methyltransferase, EC 2.1.1.64
   S-Adenosyl-L-methionine + 2-Octaprenyl-3-methyl-5-hydroxy-6-methoxy-1,4-benzoquinone <-> S-Adenosyl-homocysteine + H+ + Ubiquinone-8  (cytosol_0)
   Genes: Lelliottia_amnigena_S37_bc37__testmultiplegenomes.RAST.CDS.5010 or Lelliottia_amnigena_S37_bc37__testmultiplegenomes.RAST.CDS.5010

9. rxn03396, EC 1.14.13.-
   NADPH + O2 + 2-Octaprenyl-6-methoxyphenol -> H2O + NADP + H+ + 2-Octaprenyl-6-methoxy-1,4-benzoquinone  (cytosol_0)
   Genes: Lelliottia_amnigena_S37_bc37__testmultiplegenomes.RAST.CDS.5845

10. rxn03397_c0, EC 2.1.1.201
   S-Adenosyl-L-methionine + 2-Octaprenyl-6-methoxy-1,4-benzoquinone -> S-Adenosyl-homocysteine + H+ + 2-Octaprenyl-3-methyl-6-methoxy-1,4-benzoquinone  (cytosol_0)
   Genes: Lelliottia_amnigena_S37_bc37__testmultiplegenomes.RAST.CDS.1990 or Lelliottia_amnigena_S37_bc37__testmultiplegenomes.RAST.CDS.1991

11. 2 Octaprenyl 3 methyl 6 methoxy 1 4 benzoquinone NADPH2 oxygen oxidoreductase, EC 1.14.13.-
   NADPH + O2 + H+ + 2-Octaprenyl-3-methyl-6-methoxy-1,4-benzoquinone -> H2O + NADP + 2-Octaprenyl-3-methyl-5-hydroxy-6-methoxy-1,4-benzoquinone  (cytosol_0)
   Genes: Lelliottia_amnigena_S37_bc37__testmultiplegenomes.RAST.CDS.6201

12. Chorismate hydroxymutase, EC 5.4.4.2, 5.4.99.6
   Chorismate <-> Isochorismate  (cytosol_0)
   Genes: Lelliottia_amnigena_S37_bc37__testmultiplegenomes.RAST.CDS.47 or (Lelliottia_amnigena_S37_bc37__testmultiplegenomes.RAST.CDS.5031 or Lelliottia_amnigena_S37_bc37__testmultiplegenomes.RAST.CDS.5029 or Lelliottia_amnigena_S37_bc37__testmultiplegenomes.RAST.CDS.5030 or Lelliottia_amnigena_S37_bc37__testmultiplegenomes.RAST.CDS.47) or (Lelliottia_amnigena_S37_bc37__testmultiplegenomes.RAST.CDS.5031 or Lelliottia_amnigena_S37_bc37__testmultiplegenomes.RAST.CDS.5029 or Lelliottia_amnigena_S37_bc37__testmultiplegenomes.RAST.CDS.5030) or Lelliottia_amnigena_S37_bc37__testmultiplegenomes.RAST.CDS.47

13. 2 succinyl 5 enolpyruvyl 6 hydroxy 3 cyclohexene 1 carboxylate synthase, EC 2.2.1.9
   2-Oxoglutarate + H+ + Isochorismate -> CO2 + 2-Succinyl-5-enolpyruvyl-6-hydroxy-3-cyclohexene-1-carboxylate  (cytosol_0)
   Genes: Lelliottia_amnigena_S37_bc37__testmultiplegenomes.RAST.CDS.5028

14. 2-succinyl-6-hydroxy-2,4-cyclohexadiene-1-carboxylate synthase, EC 4.2.99.20
   2-Succinyl-5-enolpyruvyl-6-hydroxy-3-cyclohexene-1-carboxylate -> Pyruvate + SHCHC  (cytosol_0)
   Genes: Lelliottia_amnigena_S37_bc37__testmultiplegenomes.RAST.CDS.5027

15. 1R 6R 6 hydroxy 2 succinylcyclohexa 2 4 diene 1 carboxylate hydrolyase 2 succinylbenzoate forming, EC 4.2.1.113
   SHCHC -> H2O + Succinylbenzoate  (cytosol_0)
   Genes: Lelliottia_amnigena_S37_bc37__testmultiplegenomes.RAST.CDS.5025

16. O-Succinylbenzoate:CoA ligase (AMP-forming), EC 6.2.1.26
   ATP + CoA + Succinylbenzoate -> PPi + AMP + H+ + Succinylbenzoyl-CoA  (cytosol_0)
   Genes: Lelliottia_amnigena_S37_bc37__testmultiplegenomes.RAST.CDS.5024 or Lelliottia_amnigena_S37_bc37__testmultiplegenomes.RAST.CDS.5021 or Lelliottia_amnigena_S37_bc37__testmultiplegenomes.RAST.CDS.5023 or Lelliottia_amnigena_S37_bc37__testmultiplegenomes.RAST.CDS.5022

17. 4 2 carboxyphenyl 4 oxobutanoyl CoA dehydratase cyclizing, EC 4.1.3.36
   H+ + Succinylbenzoyl-CoA -> H2O + 1,4-Dihydroxy-2-naphthoyl-CoA  (cytosol_0)
   Genes: Lelliottia_amnigena_S37_bc37__testmultiplegenomes.RAST.CDS.5026